Organism: Edwardsiella tarda FL6-60. Proteins placed by automatic annotation (unreviewed entries).

Sub-pathway: L-homoserine from L-aspartate
Step 1 of 3: aspartate kinase (EC 2.7.2.4). Genes: ETAF_0173 (A0A0H3DP53)
  L-aspartate + ATP = 4-phospho-L-aspartate + ADP [RHEA:23776]
Step 1 of 3: aspartate kinase (EC 2.7.2.4); homoserine dehydrogenase (EC 1.1.1.3). Genes: ETAF_0513 (A0A0H3DRJ8), ETAF_3091 (A0A0H3DX16)
  L-aspartate + ATP = 4-phospho-L-aspartate + ADP [RHEA:23776]
  L-homoserine + NAD(+) = L-aspartate 4-semialdehyde + NADH + H(+) [RHEA:15757]
  L-homoserine + NADP(+) = L-aspartate 4-semialdehyde + NADPH + H(+) [RHEA:15761]
Step 2 of 3: aspartate-semialdehyde dehydrogenase (EC 1.2.1.11). Genes: asd (ETAF_3031, A0A0H3DWX3)
  L-aspartate 4-semialdehyde + phosphate + NADP(+) = 4-phospho-L-aspartate + NADPH + H(+) [RHEA:24284]

Sub-pathway: L-methionine from L-homocysteine (MetE route)
Step 1 of 1: 5-methyltetrahydropteroyltriglutamate--homocysteine S-methyltransferase (EC 2.1.1.14). Genes: metE (ETAF_0115, A0A0H3DM42)
  5-methyltetrahydropteroyltri-L-glutamate + L-homocysteine = tetrahydropteroyltri-L-glutamate + L-methionine [RHEA:21196]

Sub-pathway: L-methionine from L-homocysteine (MetH route)
Step 1 of 1: methionine synthase (EC 2.1.1.13). Genes: ETAF_0172 (A0A0H3DP24)
  (6S)-5-methyl-5,6,7,8-tetrahydrofolate + L-homocysteine = (6S)-5,6,7,8-tetrahydrofolate + L-methionine [RHEA:11172]

Sub-pathway: O-succinyl-L-homoserine from L-homoserine
Step 1 of 1: homoserine O-succinyltransferase (EC 2.3.1.46). Genes: metAS (ETAF_2878, A0A0H3DWP1)
  L-homoserine + succinyl-CoA = O-succinyl-L-homoserine + CoA [RHEA:22008]

Pathway: L-methionine biosynthesis via de novo pathway (amino-acid biosynthesis) in Edwardsiella tarda FL6-60.
